Organism: Mus musculus (translated from human by orthology)
Modification: phosphorylation
Evidence: text mining, prediction, high-throughput screens or automatic expansion of pathway diagrams; not curated as such by hand; the effect may be indirect

Proteins and sites reported downstream:
Lrrk2: Ser935 [REACH; PMID 29212815]; Ser973 [REACH; PMID 29212815]

Upstream protein: Rab29